Exchange and demand reactions in Saccharomyces cerevisiae S288C
Subsystem of ecYeastGEM_batch (ecModels, model), a genome-scale metabolic model of Saccharomyces cerevisiae S288C. It holds 517 reactions.

Boundary reactions, extracellular, leaves the system: (1->3)-beta-D-glucan; (R)-carnitine; (R)-lactate; (R)-mevalonate; (R)-pantothenate; (R,R)-2,3-butanediol; (S)-3-methyl-2-oxopentanoate; (S)-lactate; (S)-malate; 1-(sn-glycero-3-phospho)-1D-myo-inositol; 1-acylglycerophosphocholine; 2'-deoxyadenosine; 2'-deoxyguanosine; 2'-deoxyinosine; 2'-deoxyuridine; 2-isopropylmalate; 2-methylbutanal; 2-methylbutanol; 2-methylbutyl acetate; 2-oxoglutarate; 2-phenylethanol; 3-methylbutanal; 4-aminobenzoate; 5-aminolevulinate; 5-formyltetrahydrofolic acid; 7,8-diaminononanoate; 8-amino-7-oxononanoate; 9H-xanthine; acetaldehyde; acetate; adenine; adenosine 3',5'-bismonophosphate; adenosine; allantoate; allantoin; trehalose; alpha-D-glucosamine 6-phosphate; ammonium; biotin; carbon dioxide; choline; citrate; cytidine; cytosine; D-arabinose; D-fructose; D-galactose; D-galacturonate; D-glucitol; D-mannose; D-ribose; D-xylose; decanoate; deoxycytidine; dTTP; episterol; ergosterol; ethanol; ethanolamine; ethyl acetate; fecosterol; FMN; folate; formate; fumarate; gamma-aminobutyrate; glutathione disulfide; glutathione; glycerol; L-glycine; glycolaldehyde; glyoxylate; guanine; guanosine; H+; hexadecanal; hypoxanthine; indol-3-ylacetaldehyde; inosine; iron(2+); isoamyl acetate; isoamylol; isobutanol; isobutyl acetate; isobutyraldehyde; L-alanine; L-arabinitol; L-arabinose; L-arginine; L-asparagine; L-aspartate; L-cysteine; L-glucitol; L-glutamate; L-glutamine; L-histidine; L-homoserine; L-isoleucine; L-leucine; L-lysine; L-methionine; L-phenylalanine; L-proline; L-serine; L-sorbose; L-threonine; L-tryptophan; L-tyrosine; L-valine; lanosterol; laurate; maltose; myo-inositol; N,N'-diformyldityrosine; nicotinate; NMN; octanoate; ornithine; oxaloacetate; palmitate; palmitoleate; pectin; phenethyl acetate; phenylacetaldehyde; phosphate; potassium; putrescine; pyridoxine; pyruvate; riboflavin; S-adenosyl-L-methionine; S-methyl-L-methionine; sn-glycero-3-phosphocholine; sodium; spermidine; spermine; stearate; succinate; sucrose; sulphate; sulphite; taurine; TDP; thiamine; TMP; thymidine; tryptophol; uracil; urea; uridine.

Boundary reactions, extracellular, leaves the system: H2O; xanthosine; xylitol; zymosterol; 14-demethyllanosterol; ergosta-5,7,22,24(28)-tetraen-3beta-ol; butyrate; hexanoate; oleate; myristate; raffinose; melibiose; cysteamine; methanol; Ala-Gly; 3-oxalomalate(3-); 6-O-alpha-D-glucopyranosyl-D-fructofuranose; 5-dehydro-D-gluconate; D-tagatose; turanose; D-glucose 6-phosphate; alpha-maltotriose; D-glucose 1-phosphate; methyl alpha-D-glucopyranoside; D-Glucosamine; glycerone; Ala-Gln; Ala-Leu; Gly-Gln; Ala-His; Gly-Asn; Ala-Glu; Gly-Met; Ala-Asp; Gly-Glu; Ala-Thr; Met-Ala; L-citrulline; 2-aminobutanoate; choline phosphate; glycerol 1-phosphate; 2-phospho-D-glyceric acid; GMP; 3-phospho-serine; O-phosphonatooxy-D-serine(2-); diphosphate; triphosphate; phosphoenolpyruvate; N(omega)-phospho-L-arginine; carbamoyl phosphate; O-phosphoethanolamine; cysteamine S-phosphate; guanosine 2'-monophosphate; glycerol 2-phosphate(2-); 3'-GMP; 2-phosphoglycolate; 6-phospho-D-gluconate; D-mannose 6-phosphate; 2',3'-cyclic GMP; O(4)-phospho-L-tyrosine; O-phospho-L-threonine; 3-phosphonato-D-glycerate(3-); adenosine 2'-phosphate; 3'-AMP; 2',3'-cyclic AMP; D-mannose 1-phosphate; AMP; N(alpha)-acetyl-L-methionine; L-Methionine S-oxide; 3-sulfino-L-alanine; N-acetyl-L-cysteine; L-cysteate; 2-hydroxyethane-1-sulfonate; acetoacetate; N-acetyl-L-glutamate; UMP; CMP; thymidine 5'-monophosphate; thymidine 3'-monophosphate; cytidine 2'-phosphate; uridine 2'-phosphate; 3'-UMP; 2',3'-cyclic CMP; 2',3'-cyclic UMP; chloride; Cu2(+); Mn(2+); Zn(2+); Mg(2+); Ca(2+); ethyl hexanoate; ethyl octanoate; ethyl butanoate; hexyl acetate; ethyl decanoate; propanal; propanol; methional; methionol; (4-hydroxyphenyl)acetaldehyde; tyrosol; tyrosyl acetate; methionyl acetate; propyl acetate; ethyl propionate.

Boundary reactions, extracellular, closed by default: D-glucose; oxygen; (1->3)-beta-D-glucan; (R)-carnitine; (R)-lactate; (R)-mevalonate; (R)-pantothenate; (R,R)-2,3-butanediol; (S)-3-methyl-2-oxopentanoate; (S)-lactate; (S)-malate; 1-(sn-glycero-3-phospho)-1D-myo-inositol; 1-acylglycerophosphocholine; 2'-deoxyadenosine; 2'-deoxyguanosine; 2'-deoxyinosine; 2'-deoxyuridine; 2-isopropylmalate; 2-methylbutanal; 2-methylbutanol; 2-methylbutyl acetate; 2-oxoglutarate; 2-phenylethanol; 3-methylbutanal; 4-aminobenzoate; 5-aminolevulinate; 5-formyltetrahydrofolic acid; 7,8-diaminononanoate; 8-amino-7-oxononanoate; 9H-xanthine; acetaldehyde; acetate; adenine; adenosine 3',5'-bismonophosphate; adenosine; allantoate; allantoin; trehalose; alpha-D-glucosamine 6-phosphate; biotin; carbon dioxide; choline; citrate; cytidine; cytosine; D-arabinose; D-fructose; D-galactose; D-galacturonate; D-glucitol; D-mannose; D-ribose; D-xylose; decanoate; deoxycytidine; dTTP; episterol; ergosterol; ethanol; ethanolamine; ethyl acetate; fecosterol; FMN; folate; formate; fumarate; gamma-aminobutyrate; glutathione disulfide; glutathione; glycerol; L-glycine; glycolaldehyde; glyoxylate; guanine; guanosine; hexadecanal; hypoxanthine; indol-3-ylacetaldehyde; inosine; isoamyl acetate; isoamylol; isobutanol; isobutyl acetate; isobutyraldehyde; L-alanine; L-arabinitol; L-arabinose; L-arginine; L-asparagine; L-aspartate; L-cysteine; L-glucitol; L-glutamate; L-glutamine; L-histidine; L-homoserine; L-isoleucine; L-leucine; L-lysine; L-methionine; L-phenylalanine; L-proline; L-serine; L-sorbose; L-threonine; L-tryptophan; L-tyrosine; L-valine; lanosterol; laurate; maltose; myo-inositol; N,N'-diformyldityrosine; nicotinate; NMN; octanoate; ornithine; oxaloacetate; palmitate; palmitoleate; pectin; phenethyl acetate; phenylacetaldehyde; putrescine; pyridoxine; pyruvate; riboflavin; S-adenosyl-L-methionine; S-methyl-L-methionine; sn-glycero-3-phosphocholine; spermidine; spermine; stearate; succinate; sucrose; sulphite; taurine; TDP; thiamine; TMP; thymidine; tryptophol; uracil; urea; uridine; xanthosine; xylitol; zymosterol; 14-demethyllanosterol; ergosta-5,7,22,24(28)-tetraen-3beta-ol.

Boundary reactions, extracellular, closed by default: butyrate; hexanoate; oleate; myristate; raffinose; melibiose; cysteamine; methanol; Ala-Gly; 3-oxalomalate(3-); 6-O-alpha-D-glucopyranosyl-D-fructofuranose; 5-dehydro-D-gluconate; D-tagatose; turanose; D-glucose 6-phosphate; alpha-maltotriose; D-glucose 1-phosphate; methyl alpha-D-glucopyranoside; D-Glucosamine; glycerone; Ala-Gln; Ala-Leu; Gly-Gln; Ala-His; Gly-Asn; Ala-Glu; Gly-Met; Ala-Asp; Gly-Glu; Ala-Thr; Met-Ala; L-citrulline; 2-aminobutanoate; choline phosphate; glycerol 1-phosphate; 2-phospho-D-glyceric acid; GMP; 3-phospho-serine; O-phosphonatooxy-D-serine(2-); diphosphate; triphosphate; phosphoenolpyruvate; N(omega)-phospho-L-arginine; carbamoyl phosphate; O-phosphoethanolamine; cysteamine S-phosphate; guanosine 2'-monophosphate; glycerol 2-phosphate(2-); 3'-GMP; 2-phosphoglycolate; 6-phospho-D-gluconate; D-mannose 6-phosphate; 2',3'-cyclic GMP; O(4)-phospho-L-tyrosine; O-phospho-L-threonine; 3-phosphonato-D-glycerate(3-); adenosine 2'-phosphate; 3'-AMP; 2',3'-cyclic AMP; D-mannose 1-phosphate; AMP; N(alpha)-acetyl-L-methionine; L-Methionine S-oxide; 3-sulfino-L-alanine; N-acetyl-L-cysteine; L-cysteate; 2-hydroxyethane-1-sulfonate; acetoacetate; N-acetyl-L-glutamate; UMP; CMP; thymidine 5'-monophosphate; thymidine 3'-monophosphate; cytidine 2'-phosphate; uridine 2'-phosphate; 3'-UMP; 2',3'-cyclic CMP; 2',3'-cyclic UMP; ethyl hexanoate; ethyl octanoate; ethyl butanoate; hexyl acetate; ethyl decanoate; propanal; propanol; methional; methionol; (4-hydroxyphenyl)acetaldehyde; tyrosol; tyrosyl acetate; methionyl acetate; propyl acetate; ethyl propionate.

Boundary reactions, cytoplasm, leaves the system: biomass.

Boundary reactions, extracellular, enters the system: ammonium; D-glucose; H+; iron(2+); oxygen; phosphate; potassium; sodium; sulphate; H2O; chloride; Cu2(+); Mn(2+); Zn(2+); Mg(2+); Ca(2+).

Boundary reactions, cytoplasm, closed by default: biomass.

Boundary reactions, cytoplasm, enters the system: prot_pool.